Organism: Rahnella woolbedingensis. Proteins placed by automatic annotation (unreviewed entries).

Sub-pathway: D-fructose 6-phosphate from N-acetylneuraminate
Step 1 of 5: N-acetylneuraminate lyase (EC 4.1.3.3). Genes: nanA (D6C13_04345, A0A419NDB2)
  aceneuramate = aldehydo-N-acetyl-D-mannosamine + pyruvate [RHEA:23296]
Step 3 of 5: N-acylglucosamine-6-phosphate 2-epimerase (EC 5.1.3.9). Genes: nanE (D6C13_04355, A0A419NDB5)
  an N-acyl-D-glucosamine 6-phosphate = an N-acyl-D-mannosamine 6-phosphate [RHEA:23932]
Step 5 of 5: glucosamine-6-phosphate deaminase (EC 3.5.99.6). Genes: nagB (D6C13_09880, A0A419N9M2)
  alpha-D-glucosamine 6-phosphate + H2O = beta-D-fructose 6-phosphate + NH4(+) [RHEA:12172]

Pathway: N-acetylneuraminate degradation (amino-sugar metabolism) in Rahnella woolbedingensis.
